Gut microbiome atlas model msp_1249: Valine, leucine and isoleucine biosynthesis
Organism: unclassified Prevotella (metagenomic species pangenome msp_1249)
13 reactions.
The model file names no subsystems; reactions are grouped by the subsystem or pathway that their identifiers have in BiGG, VMH, KEGG or MetaCyc, so a group may be only a fragment of its pathway.

1. rxn00735, EC 1.1.1.85
   NADH + CO2 + 2-Oxobutyrate <-> NAD + D-erythro-3-Methylmalate  (cytosol)

2. rxn02751
   H2O + Citraconate <-> D-erythro-3-Methylmalate  (cytosol)

3. 3-Carboxy-3-hydroxy-4-methylpentanoate 3-methyl-2-oxobutanoate-lyase (rxn00902), EC 2.3.3.13, 4.1.3.12
   H2O + Acetyl-CoA + 3-Methyl-2-oxobutanoate -> CoA + H+ + 2-Isopropylmalate  (cytosol)

4. 2-Isopropylmalate hydro-lyase (rxn02789), EC 4.2.1.33
   2-Isopropylmalate <-> H2O + 2-Isopropylmaleate  (cytosol)

5. 3-Isopropylmalate hydro-lyase (rxn02811), EC 4.2.1.33
   3-Isopropylmalate <-> H2O + 2-Isopropylmaleate  (cytosol)

6. 3-Isopropylmalate:NAD+ oxidoreductase (rxn03062), EC 1.1.1.85
   NAD + 3-Isopropylmalate <-> NADH + H+ + 2-isopropyl-3-oxosuccinate  (cytosol)

7. (R)-2,3-Dihydroxy-3-methylbutanoate:NADP+ oxidoreductase (rxn03068), EC 1.1.1.86
   NADPH + H+ + 2-Oxo-3-hydroxyisovalerate -> NADP + 2,3-Dihydroxy-isovalerate  (cytosol)

8. rxn05109, EC 2.3.3.-, 2.3.1.182
   H2O + Pyruvate + Acetyl-CoA -> CoA + H+ + D-Citramalate  (cytosol)

9. (R)-2-Methylmalate hydro-lyase (rxn02749), EC 4.2.1.35
   D-Citramalate <-> H2O + Citraconate  (cytosol)

10. 2-aceto-2-hydroxybutanoate synthase (rxn08043), EC 4.1.3.18
   Pyruvate + H+ + 2-Oxobutyrate -> CO2 + 2-Aceto-2-hydroxybutanoate  (cytosol)

11. (S)-2-Aceto-2-hydroxybutanoate:NADP+ oxidoreductase (isomerizing) (rxn03436), EC 1.1.1.86, 5.4.99.3
   2-Aceto-2-hydroxybutanoate <-> (R)-3-Hydroxy-3-methyl-2-oxopentanoate  (cytosol)

12. (R)-2,3-Dihydroxy-3-methylpentanoate:NADP+ oxidoreductase (rxn03435), EC 1.1.1.86
   NADPH + H+ + (R)-3-Hydroxy-3-methyl-2-oxopentanoate -> NADP + 2,3-Dihydroxy-3-methylvalerate  (cytosol)

13. (R)-2,3-Dihydroxy-3-methylpentanoate hydro-lyase (rxn03437), EC 4.2.1.9
   2,3-Dihydroxy-3-methylvalerate -> H2O + 3MOP  (cytosol)